Carbamoyl phosphate degradation in Lactobacillus psittaci DSM 15354

Class: Metabolic intermediate metabolism. Proteins placed by automatic annotation (unreviewed entries).

Sub-pathway: CO(2) and NH(3) from carbamoyl phosphate
Step 1 of 1: carbamate kinase (EC 2.7.2.2). Genes: FC23_GL000970 (A0A0R1S310)
  hydrogencarbonate + NH4(+) + ATP = carbamoyl phosphate + ADP + H2O + H(+) [RHEA:10152]
